Organism: Fragaria vesca
Source: MapMan bin assignment (PLAZA 5.0)

Genes assigned to this bin (1):
- FvH4_1g10450

MapMan bin: Vesicle trafficking > post-Golgi trafficking > vesicle tethering > RAB-GTPase membrane association > RAB-GTPase geranylgeranyltransferase (RGT) complex > accessory subunit
Identifier: 22.3.4.4.1.3
Parent bin: Vesicle trafficking > post-Golgi trafficking > vesicle tethering > RAB-GTPase membrane association > RAB-GTPase geranylgeranyltransferase (RGT) complex
